EMBL GEMs Wolbachia endosymbiont of Drosophila simulans wNo: Purine and Pyrimidine Biosynthesis
Organism: Wolbachia endosymbiont of Drosophila simulans wNo
21 reactions and 18 genes.
The model file names no subsystems; reactions are grouped by the subsystem or pathway that their identifiers have in BiGG, VMH, KEGG or MetaCyc, so a group may be only a fragment of its pathway.

reaction | equation | compartment | EC | gene rule | PMID
Adenylosuccinate synthase | L-Aspartate + GTP + IMP => N6-(1,2-Dicarboxyethyl)-AMP + GDP + 2 H+ + Phosphate | cytosol | 6.3.4.4 | WP_015587702.1 | -
Adenylsuccinate lyase | N6-(1,2-Dicarboxyethyl)-AMP <=> AMP + Fumarate | cytosol | 4.3.2.2 | WP_015587950.1 | -
Adenylosuccinate lyase | (S)-2-[5-Amino-1-(5-phospho-D-ribosyl)imidazole-4-carboxamido]succinate <=> 5-Amino-1-(5-Phospho-D-ribosyl)imidazole-4-carboxamide + Fumarate | cytosol | 4.3.2.2 | WP_015587950.1 | -
Phosphoribosylaminoimidazolecarboxamide formyltransferase | 10-Formyltetrahydrofolate + 5-Amino-1-(5-Phospho-D-ribosyl)imidazole-4-carboxamide <=> 5-Formamido-1-(5-phospho-D-ribosyl)imidazole-4-carboxamide + 5,6,7,8-Tetrahydrofolate | cytosol | 2.1.2.3 | WP_015587851.1 | -
IMP cyclohydrolase | H2O + IMP <=> 5-Formamido-1-(5-phospho-D-ribosyl)imidazole-4-carboxamide | cytosol | 3.5.4.10 | WP_015587851.1 | -
Phosphoribosylglycinamide formyltransferase | 10-Formyltetrahydrofolate + N1-(5-Phospho-D-ribosyl)glycinamide <=> N2-Formyl-N1-(5-phospho-D-ribosyl)glycinamide + H+ + 5,6,7,8-Tetrahydrofolate | cytosol | 2.1.2.2 | WP_015587782.1 | -
Phosphoribosylformylglycinamidine synthase | ATP + N2-Formyl-N1-(5-phospho-D-ribosyl)glycinamide + L-Glutamine + H2O => ADP + 2-(Formamido)-N1-(5-phospho-D-ribosyl)acetamidine + L-Glutamate + H+ + Phosphate | cytosol | 6.3.5.3 | WP_015588112.1 and WP_015588586.1 | -
Phosphoribosylaminoimidazole synthase | ATP + 2-(Formamido)-N1-(5-phospho-D-ribosyl)acetamidine => ADP + 5-amino-1-(5-phospho-D-ribosyl)imidazole + 2 H+ + Phosphate | cytosol | 6.3.3.1 | WP_015588117.1 | -
Fumarate dependent DHORD | (S)-Dihydroorotate + Fumarate => Orotate + Succinate | cytosol | 1.3.98.1 | - | -
Orotate phosphoribosyltransferase | Orotidine 5'-phosphate + Diphosphate <=> Orotate + 5-Phospho-alpha-D-ribose 1-diphosphate | cytosol | 2.4.2.10 | WP_015587756.1 | -
Glutamine phosphoribosyldiphosphate amidotransferase | L-Glutamine + H2O + 5-Phospho-alpha-D-ribose 1-diphosphate => L-Glutamate + Diphosphate + 5-Phospho-beta-D-ribosylamine | cytosol | 2.4.2.14 | WP_015588255.1 | -
Phosphoribosylglycinamide synthase | ATP + Glycine + 5-Phospho-beta-D-ribosylamine <=> ADP + N1-(5-Phospho-D-ribosyl)glycinamide + H+ + Phosphate | cytosol | 6.3.4.13 | WP_015587856.1 or WP_015588117.1 | -
Aspartate carbamoyltransferase | L-Aspartate + Carbamoyl phosphate => N-Carbamoyl-L-aspartate + H+ + Phosphate | cytosol | 2.1.3.2 | WP_015587836.1 | -
Dihydroorotase | (S)-Dihydroorotate + H2O <=> N-Carbamoyl-L-aspartate + H+ | cytosol | 3.5.2.3 | WP_015588591.1 | -
CTP synthase (glutamine) | ATP + L-Glutamine + H2O + UTP => ADP + CTP + L-Glutamate + 2 H+ + Phosphate | cytosol | 6.3.4.2 | WP_015588395.1 | -
IMP dehydrogenase | H2O + IMP + NAD+ => H+ + NADH + Xanthosine 5'-phosphate | cytosol | 1.1.1.205 | WP_015587802.1 | -
GMP synthase | ATP + Ammonium + Xanthosine 5'-phosphate => AMP + GMP + 2 H+ + Diphosphate | cytosol | 6.3.5.2 | WP_015587771.1 | -
Guanylate kinase  GMPdATP | DATP + GMP <=> DADP + GDP | cytosol | 2.7.4.8 | WP_015587833.1 | -
GMP synthase | ATP + L-Glutamine + H2O + Xanthosine 5'-phosphate => AMP + L-Glutamate + GMP + 2 H+ + Diphosphate | cytosol | 6.3.5.2 | WP_015587771.1 | -
Orotidine-5'-phosphate decarboxylase | H+ + Orotidine 5'-phosphate => CO2 + UMP | cytosol | 4.1.1.23 | WP_015587665.1 | -
Phosphoribosylaminoimidazolesuccinocarboxamide synthase | 5-amino-1-(5-phospho-D-ribosyl)imidazole-4-carboxylate + L-Aspartate + ATP => (S)-2-[5-Amino-1-(5-phospho-D-ribosyl)imidazole-4-carboxamido]succinate + ADP + H+ + Phosphate | cytosol | 6.3.2.6 | WP_015588116.1 | -

Genes: WP_015587950.1, WP_015587702.1, WP_015587851.1, WP_015587836.1, WP_015588395.1, WP_015588591.1, WP_015587782.1, WP_015587833.1, WP_015588255.1, WP_015587771.1, WP_015587802.1, WP_015587665.1, WP_015587756.1, WP_015587856.1, WP_015588117.1, WP_015588116.1, WP_015588112.1, WP_015588586.1